Organism: Capsella rubella

Inferred computationally, by protein orthology, from the curated rice pathway; names of forms and residue numbers follow that pathway's proteins.

Steps, following the curated links (steps without a link are placed after those that make their inputs):

Step 1. (mannosyl)8-(N-acetylglucosaminyl)2-diphosphodolichol+dolichyl beta-D-mannosyl phosphate->(mannosyl)9-(N-acetylglucosaminyl)2-diphosphodolichol+dolichyl-phosphate
(mannosyl)8-(N-acetylglucosaminyl)2-diphosphodolichol + dolichyl beta-D-mannosyl phosphate → (mannosyl)9-(N-acetylglucosaminyl)2-diphosphodolichol + dolichyl-phosphate
Location: cytosol
Catalysed by: Mannosyltransferase II
Where:
  Mannosyltransferase II = any of Carubv10000947m, Carubv10000649m
Followed by: step 2

Step 2. (mannosyl)9-(N-acetylglucosaminyl)2-diphosphodolichol+dolichyl beta-D-glucosyl phosphate->glucosyl-(mannosyl)9-(N-acetylglucosaminyl)2-diphosphodolichol+dolichyl-phosphate
(mannosyl)9-(N-acetylglucosaminyl)2-diphosphodolichol + DbGP → glucosyl-(mannosyl)9-(N-acetylglucosaminyl)2-diphosphodolichol + dolichyl-phosphate
Location: cytosol
Catalysed by: Homologues of CSLA6 - cellulose synthase-like family A; mannan synthase (LOC_OS02G51060.1)
Where:
  DbGP = dolichyl beta-D-glucosyl phosphate
  Homologues of CSLA6 - cellulose synthase-like family A; mannan synthase (LOC_OS02G51060.1) = any of Carubv10016783m, Carubv10004278m, Carubv10013120m, Carubv10022768m, Carubv10000367m
Followed by: step 3

Step 3. glucosyl-(mannosyl)9-(N-acetylglucosaminyl)2-diphosphodolichol+dolichyl beta-D-glucosyl phosphate->(glucosyl)2(mannosyl)9-(N-acetylglucosaminyl)2-diphosphodolichol+dolichyl-phosphate
glucosyl-(mannosyl)9-(N-acetylglucosaminyl)2-diphosphodolichol + DbGP → (glucosyl)2(mannosyl)9-(N-acetylglucosaminyl)2-diphosphodolichol + dolichyl-phosphate
Location: cytosol
Catalysed by: Homologues of CSLA6 - cellulose synthase-like family A; mannan synthase (LOC_OS02G51060.1)

Step 4. mannosyl-(N-acetylglucosaminyl)2-diphosphodolichol+GDP-D-mannose->(mannosyl)2-(N-acetylglucosaminyl)2-diphosphodolichol+GDP
mannosyl-(N-acetylglucosaminyl)2-diphosphodolichol + GDP-Man → (mannosyl)2-(N-acetylglucosaminyl)2-diphosphodolichol + GDP
Location: cytosol
Catalysed by: Mannosyltransferase II, GDP-Man:Man(1)GlcNAc(2)-PP-Dol alpha-1,3-mannosyltransferase activity (EC 2.4.1.132)
Where:
  GDP-Man = GDP-alpha-D-mannose(2-)
Followed by: step 5

Step 5. (mannosyl)2-(N-acetylglucosaminyl)2-diphosphodolichol+GDP-D-mannose->(mannosyl)3-(N-acetylglucosaminyl)2-diphosphodolichol+GDP
(mannosyl)2-(N-acetylglucosaminyl)2-diphosphodolichol + GDP-Man → (mannosyl)3-(N-acetylglucosaminyl)2-diphosphodolichol + GDP
Location: cytosol
Catalysed by: Mannosyltransferase II

Step 6. (mannosyl)6-(N-acetylglucosaminyl)2-diphosphodolichol+dolichyl beta-D-mannosyl phosphate->(mannosyl)7-(N-acetylglucosaminyl)2-diphosphodolichol+dolichyl-phosphate
(mannosyl)6-(N-acetylglucosaminyl)2-diphosphodolichol + dolichyl beta-D-mannosyl phosphate → (mannosyl)7-(N-acetylglucosaminyl)2-diphosphodolichol + dolichyl-phosphate
Location: cytosol
Catalysed by: Mannosyltransferase II

Step 7. UDP-N-acetylglucosamine--dolichyl-phosphate N-acetylglucosaminephosphotransferase
dolichyl-phosphate + UDP-GlcNAc → N-acetylglucosaminyl-diphosphodolichol + UMP
Location: cytosol
Catalysed by: Homologues of UDP-N-acetylglucosamine--dolichyl-phosphate N-acetylglucosaminephosphotransferase (LOC_OS07G46640.1), UDP-N-acetylglucosamine-dolichyl-phosphate N-acetylglucosaminephosphotransferase activity (EC 2.7.8.15)
Where:
  UDP-GlcNAc = UDP-N-acetyl-alpha-D-glucosamine(2-)
  UMP = uridine 5'-monophosphate(2-)
  Homologues of UDP-N-acetylglucosamine--dolichyl-phosphate N-acetylglucosaminephosphotransferase (LOC_OS07G46640.1) = any of Carubv10017217m, Carubv10023269m

Genes (9): Carubv10000367m, Carubv10000649m, Carubv10000947m, Carubv10004278m, Carubv10013120m, Carubv10016783m, Carubv10017217m, Carubv10022768m, Carubv10023269m

These steps make up the pathway: Dolichyl-diphosphooligosaccharide biosynthesis
Plant Reactome R-CRU-1119573; GO: oligosaccharide biosynthetic process (GO:0009312)

Parent pathway: Carbohydrate metabolism